Type IVB secretion/DNA transfer system in Lederbergia lenta NCTC4824

Genome GCF_900478165.1 (Bacilli); 1 of 7 orthologous groups present.

- DotG, Type IVB secretion/DNA transfer system protein DotG/IcmE, contains pentapeptide repeats (COG1357): DQN84_RS01400 (WP_066145940.1, 239 aa), DQN84_RS10770 (WP_066138478.1, 211 aa)
Not found in this genome: DotC (COG6034), DotD (COG6035), DotE (COG6036), DotF (COG6037), DotH (COG6038), DotN (COG6039)
